Peptidoglycan biosynthesis in Streptomyces xinghaiensis

Class: Cell wall biogenesis. Proteins placed by automatic annotation (unreviewed entries).

Member: D-alanine--D-alanine ligase (EC 6.3.2.4). Genes: ddl (SFRA_006370, A0A3M8FB19)
  2 D-alanine + ATP = D-alanyl-D-alanine + ADP + phosphate + H(+) [RHEA:11224]
Member: UDP-N-acetylmuramate dehydrogenase (EC 1.3.1.98). Genes: murB (SFRA_018215, A0A3R7ER43)
  UDP-N-acetyl-alpha-D-muramate + NADP(+) = UDP-N-acetyl-3-O-(1-carboxyvinyl)-alpha-D-glucosamine + NADPH + H(+) [RHEA:12248]
Member: UDP-N-acetylmuramoyl-L-alanine--D-glutamate ligase (EC 6.3.2.9). Genes: murD (SFRA_003075, A0A420VB37)
  UDP-N-acetyl-alpha-D-muramoyl-L-alanine + D-glutamate + ATP = UDP-N-acetyl-alpha-D-muramoyl-L-alanyl-D-glutamate + ADP + phosphate + H(+) [RHEA:16429]
Member: UDP-N-acetylglucosamine 1-carboxyvinyltransferase (EC 2.5.1.7). Genes: murA (SFRA_004670, A0A3R7FZG7)
  phosphoenolpyruvate + UDP-N-acetyl-alpha-D-glucosamine = UDP-N-acetyl-3-O-(1-carboxyvinyl)-alpha-D-glucosamine + phosphate [RHEA:18681]
Member: UDP-N-acetylmuramate--L-alanine ligase (EC 6.3.2.8). Genes: murC (SFRA_015560, A0A3R7FDX4)
  UDP-N-acetyl-alpha-D-muramate + L-alanine + ATP = UDP-N-acetyl-alpha-D-muramoyl-L-alanine + ADP + phosphate + H(+) [RHEA:23372]
Member: UDP-N-acetylmuramoyl-L-alanyl-D-glutamate--2,6-diaminopimelate ligase (EC 6.3.2.13). Genes: murE (SFRA_003060, A0A3M8FD34), murE (SFRA_021130, A0A3R7FA34)
  UDP-N-acetyl-alpha-D-muramoyl-L-alanyl-D-glutamate + meso-2,6-diaminopimelate + ATP = UDP-N-acetyl-alpha-D-muramoyl-L-alanyl-gamma-D-glutamyl-meso-2,6-diaminopimelate + ADP + phosphate + H(+) [RHEA:23676]
Member: UDP-N-acetylmuramoyl-tripeptide--D-alanyl-D-alanine ligase (EC 6.3.2.10). Genes: murF (SFRA_003065, A0A3M8FD77)
  D-alanyl-D-alanine + UDP-N-acetyl-alpha-D-muramoyl-L-alanyl-gamma-D-glutamyl-meso-2,6-diaminopimelate + ATP = UDP-N-acetyl-alpha-D-muramoyl-L-alanyl-gamma-D-glutamyl-meso-2,6-diaminopimeloyl-D-alanyl-D-alanine + ADP + phosphate + H(+) [RHEA:28374]
Member: phospho-N-acetylmuramoyl-pentapeptide-transferase (EC 2.7.8.13). Genes: mraY (SFRA_003070, A0A3R7EZB1)
  UDP-N-acetyl-alpha-D-muramoyl-L-alanyl-gamma-D-glutamyl-meso-2,6-diaminopimeloyl-D-alanyl-D-alanine + di-trans,octa-cis-undecaprenyl phosphate = di-trans,octa-cis-undecaprenyl diphospho-N-acetyl-alpha-D-muramoyl-L-alanyl-D-glutamyl-meso-2,6-diaminopimeloyl-D-alanyl-D-alanine + UMP [RHEA:28386]
Member: undecaprenyldiphospho-muramoylpentapeptide beta-N-acetylglucosaminyltransferase (EC 2.4.1.227). Genes: murG (SFRA_003085, A0A3M8FD51)
  di-trans,octa-cis-undecaprenyl diphospho-N-acetyl-alpha-D-muramoyl-L-alanyl-D-glutamyl-meso-2,6-diaminopimeloyl-D-alanyl-D-alanine + UDP-N-acetyl-alpha-D-glucosamine = di-trans,octa-cis-undecaprenyl diphospho-[N-acetyl-alpha-D-glucosaminyl-(1->4)]-N-acetyl-alpha-D-muramoyl-L-alanyl-D-glutamyl-meso-2,6-diaminopimeloyl-D-alanyl-D-alanine + UDP + H(+) [RHEA:31227]
Member: lipid II isoglutaminyl synthase (glutamine-hydrolyzing) (EC 6.3.5.13); glutaminase (EC 3.5.1.2). Genes: gatD (SFRA_020785, A0A3M8F4J2)
  beta-D-GlcNAc-(1->4)-Mur2Ac(oyl-L-Ala-gamma-D-Glu-L-Lys-D-Ala-D-Ala)-di-trans,octa-cis-undecaprenyl diphosphate + L-glutamine + ATP + H2O = beta-D-GlcNAc-(1->4)-Mur2Ac(oyl-L-Ala-D-isoglutaminyl-L-Lys-D-Ala-D-Ala)-di-trans,octa-cis-undecaprenyl diphosphate + L-glutamate + ADP + phosphate + H(+) [RHEA:57928]
  L-glutamine + H2O = L-glutamate + NH4(+) [RHEA:15889]
Member: lipid II isoglutaminyl synthase (glutamine-hydrolyzing) (EC 6.3.5.13). Genes: murT (SFRA_020790, A0A3R7HYU5)
  beta-D-GlcNAc-(1->4)-Mur2Ac(oyl-L-Ala-gamma-D-Glu-L-Lys-D-Ala-D-Ala)-di-trans,octa-cis-undecaprenyl diphosphate + L-glutamine + ATP + H2O = beta-D-GlcNAc-(1->4)-Mur2Ac(oyl-L-Ala-D-isoglutaminyl-L-Lys-D-Ala-D-Ala)-di-trans,octa-cis-undecaprenyl diphosphate + L-glutamate + ADP + phosphate + H(+) [RHEA:57928]
  beta-D-GlcNAc-(1->4)-Mur2Ac(oyl-L-Ala-gamma-D-Glu-L-Lys-D-Ala-D-Ala)-di-trans,octa-cis-undecaprenyl diphosphate + ATP = beta-D-GlcNAc-(1->4)-Mur2Ac(oyl-L-Ala-gamma-D-O-P-Glu-L-Lys-D-Ala-D-Ala)-di-trans,octa-cis-undecaprenyl diphosphate + ADP [RHEA:59488]
  beta-D-GlcNAc-(1->4)-Mur2Ac(oyl-L-Ala-gamma-D-O-P-Glu-L-Lys-D-Ala-D-Ala)-di-trans,octa-cis-undecaprenyl diphosphate + NH4(+) = beta-D-GlcNAc-(1->4)-Mur2Ac(oyl-L-Ala-D-isoglutaminyl-L-Lys-D-Ala-D-Ala)-di-trans,octa-cis-undecaprenyl diphosphate + phosphate + H(+) [RHEA:57932]
Other members. Genes: SFRA_019515 (A0A3R7EQ72), SFRA_002705 (A0A3R7FKH3), SFRA_017815 (A0A3R7I0A2), SFRA_005920 (A0A420V8K1)
